# Arachidonic acid metabolism - Tripterygium wilfordii (thunder duke vine)
KEGG pathway twl00590
Organism: Tripterygium wilfordii (thunder duke vine) (Eukaryotes > Plants > Eudicots > Bittersweet family)
Derived from the reference map by orthology, which does not show that the pathway is active here.
Class: Metabolism > Lipid metabolism

Reactions:
* Phosphatidylcholine <=> Arachidonate. Phosphatidylcholine + H2O <=> 1-Acyl-sn-glycero-3-phosphocholine + Arachidonate (R01317, EC 3.1.1.4). Catalysed by secretory phospholipase A2: 120006318; TAG lipase / steryl ester hydrolase / phospholipase A2 / LPA acyltransferase: 119995164, 119998351.
* Prostaglandin H2 <=> Prostaglandin E2 (R02265, EC 5.3.99.3). Catalysed by cytosolic prostaglandin-E synthase: 119980076.
* Prostaglandin E2 => Prostaglandin F2alpha. Prostaglandin F2alpha + NADP+ <=> Prostaglandin E2 + NADPH + H+ (R02581, EC 1.1.1.184, 1.1.1.189). Catalysed by carbonyl reductase 1: 119980214, 119982707, 119985928, 120004762.
* Leukotriene C4 => Leukotriene D4. Leukotriene C4 + H2O <=> Leukotriene D4 + L-Glutamate (R09875, EC 3.4.19.14). Catalysed by gamma-glutamyltranspeptidase / glutathione hydrolase / leukotriene-C4 hydrolase: 119987646, 119993863.
